AGORA2 Stenotrophomonas maltophilia Ab55555: Methane metabolism
Organism: Stenotrophomonas maltophilia Ab55555
5 reactions and 4 genes.

1. 6-phospho-3-hexuloisomerase (6P3HXI), EC 5.3.1.27
   D-arabino-6-Phospho-hex-3-ulose <-> D-Fructose 6-phosphate  (cytosol)
   Genes: WP_005408479.1

2. alpha,beta-Dihydroxyethyl-TPP:formaldehyde glycolaldehydetransferase (FALDGAT)
   alpha,beta-Dihydroxyethyl-ThDP + formaldehyde <-> glycerone + H+ + Thiamine diphosphate  (cytosol)
   Genes: WP_032966069.1

3. D-Xylulose-5-phosphate:formaldehyde glycolaldehydetransferase (X5PGAT)
   formaldehyde + D-xylulose 5-phosphate(2-) <-> glycerone + Glyceraldehyde 3-phosphate  (cytosol)
   Genes: WP_032966069.1

4. formaldehyde dehydrogenase (FALDH2), EC 1.1.1, 1.1.1.284
   hydroxymethylglutathione + NAD+ <-> S-formylglutathionate(1-) + H+ + NADH  (cytosol)
   Genes: A1OC_RS03765

5. S-(hydroxymethyl)glutathione:NADP+ oxidoreductase (SHMGTyOX), EC 1.1.1.284
   S-(hydroxymethyl)glutathione(1-) + NADP+ <-> S-formylglutathionate(1-) + H+ + NADPH  (cytosol)
   Genes: K7574_RS10615 [WP_005409706.1] or A1OC_RS03765

Genes: WP_005408479.1, WP_032966069.1, A1OC_RS03765, K7574_RS10615